UDP-alpha-D-glucuronate biosynthesis in Fusarium nygamai

Class: Nucleotide-sugar biosynthesis. Proteins placed by automatic annotation (unreviewed entries).

Sub-pathway: UDP-alpha-D-glucuronate from UDP-alpha-D-glucose
Step 1 of 1: UDP-glucose 6-dehydrogenase (EC 1.1.1.22). Genes: FNYG_03191 (A0A2K0WMW9)
  UDP-alpha-D-glucose + 2 NAD(+) + H2O = UDP-alpha-D-glucuronate + 2 NADH + 3 H(+) [RHEA:23596]
